# Coenzyme metabolism > iron-sulfur cluster assembly machinery > plastidial SUF system > assembly phase > SUF-SE sulfur transfer complex > cysteine desulfurase activator component SUF-E2/3

Organism: Cenchrus purpureus
Source: MapMan bin assignment (PLAZA 5.0)

Genes assigned to this bin (1):
- GWHGAORA037452

Identifier: 7.11.1.1.2.3
Parent bin: Coenzyme metabolism > iron-sulfur cluster assembly machinery > plastidial SUF system > assembly phase > SUF-SE sulfur transfer complex
